KCNC4: predicted functional interactions
Reactome functional interaction network. Organism: Homo sapiens.

KCNC4 has a predicted functional interaction (classifier score) with KCNA10 (0.91), KCNA2 (0.97), KCNA3 (0.97), KCNA6 (0.89), KCNA7 (0.89), KCNC1 (0.98), KCNC3 (0.96), KCNQ3 (0.89).